EMBL GEMs Aliiroseovarius crassostreae CV919 312: Aromatic Compound degradation
Organism: Aliiroseovarius crassostreae CV919 312
5 reactions and 1 gene.
The model file names no subsystems; reactions are grouped by the subsystem or pathway that their identifiers have in BiGG, VMH, KEGG or MetaCyc, so a group may be only a fragment of its pathway.

1. Benzoylsuccinyl-CoA thiolase
   CoA + 4 H+ + O-Succinylbenzoyl-CoA <-> Succinyl-CoA + Benzoyl-CoA  (cytosol)

2. Succinyl:benzoate CoA transferase
   4 H+ + Succinyl-CoA + Benzoate <-> Succinate + Benzoyl-CoA  (cytosol)

3. Benzaldehyde dehydrogenase, EC 1.2.1.29
   H2O + NAD+ + Benzaldehyde -> 2 H+ + NADH + Benzoate  (cytosol)
   Genes: WP_055188782.1

4. P-cresol transport vis diffusion (extra-organism to periplasm)
   P-Cresol [periplasm] <-> P-Cresol [extracellular space]

5. VNDH 2, EC 1.2.1.64
   H2O + NAD+ + 4-Hydroxybenzaldehyde -> 4-Hydroxybenzoate + 2 H+ + NADH  (cytosol)
   Genes: WP_055188782.1